L-methionine biosynthesis via salvage pathway in Deinococcus soli (ex Cha et al. 2016)

Class: Amino-acid biosynthesis. Proteins placed by automatic annotation (unreviewed entries).

Other members. Genes: SY84_04310 (A0A0F7JNI5)
